1,6-anhydro-N-acetylmuramate degradation in Alishewanella aestuarii B11

Class: Amino-sugar metabolism. Proteins placed by automatic annotation (unreviewed entries).

Member: anhydro-N-acetylmuramic acid kinase (EC 2.7.1.170). Genes: anmK (AEST_23940, J2IDF9)
  1,6-anhydro-N-acetyl-beta-muramate + ATP + H2O = N-acetyl-D-muramate 6-phosphate + ADP + H(+) [RHEA:24952]
Member: N-acetylmuramic acid 6-phosphate etherase (EC 4.2.1.126). Genes: murQ (AEST_24270, J2IC96)
  N-acetyl-D-muramate 6-phosphate + H2O = N-acetyl-D-glucosamine 6-phosphate + (R)-lactate [RHEA:26410]
